L-homocysteine biosynthesis in Lentibacter algarum

Class: Amino-acid biosynthesis. Proteins placed by automatic annotation (unreviewed entries).

Sub-pathway: L-homocysteine from S-adenosyl-L-homocysteine
Step 1 of 1: adenosylhomocysteinase (EC 3.13.2.1). Genes: ahcY (SAMN05444486_103640, A0A1H3MJ05)
  S-adenosyl-L-homocysteine + H2O = L-homocysteine + adenosine [RHEA:21708]
